beta-Alanine metabolism in Flavobacterium frigidarium
Subsystem of Flavobacterium_frigidarium_S12_bc09__testmultiplegenomes.RAST.fbamodel (TheMEMOLab/SalmonMicrobialGenomeAtlas_SMGA), a genome-scale metabolic model of Flavobacterium frigidarium. It holds 3 reactions and 4 genes.
The model file names no subsystems; reactions are grouped by the subsystem or pathway that their identifiers have in BiGG, VMH, KEGG or MetaCyc, so a group may be only a fragment of its pathway.

1. L aspartate 1 carboxy lyase beta alanine forming, EC 4.1.1.11, 4.1.1.15
   L-Aspartate + H+ -> CO2 + beta-Alanine  (cytosol_0)
   Genes: Flavobacterium_frigidarium_S12_bc09__testmultiplegenomes.RAST.CDS.3126

2. 3 aminopropanal NAD plus oxidoreductase, EC 1.2.1.-, 1.2.1.19, 1.2.1.3
   NADH + 2 H+ + beta-Alanine <-> H2O + NAD + 3-Aminopropanal  (cytosol_0)
   Genes: Flavobacterium_frigidarium_S12_bc09__testmultiplegenomes.RAST.CDS.194 or Flavobacterium_frigidarium_S12_bc09__testmultiplegenomes.RAST.CDS.2116

3. Pantoate beta alanine ligase AMP forming, EC 6.3.2.1
   ATP + beta-Alanine + Pantoate -> PPi + AMP + 2 H+ + PAN  (cytosol_0)
   Genes: Flavobacterium_frigidarium_S12_bc09__testmultiplegenomes.RAST.CDS.3125

Genes: Flavobacterium_frigidarium_S12_bc09__testmultiplegenomes.RAST.CDS.3126, Flavobacterium_frigidarium_S12_bc09__testmultiplegenomes.RAST.CDS.194, Flavobacterium_frigidarium_S12_bc09__testmultiplegenomes.RAST.CDS.2116, Flavobacterium_frigidarium_S12_bc09__testmultiplegenomes.RAST.CDS.3125